CDP-diacylglycerol biosynthesis in Cedecea neteri

Class: Phospholipid metabolism. Proteins placed by automatic annotation (unreviewed entries).

Sub-pathway: CDP-diacylglycerol from sn-glycerol 3-phosphate
Step 1 of 3: glycerol-3-phosphate 1-O-acyltransferase (EC 2.3.1.15). Genes: plsB (JT31_11045, A0A089Q3S1)
  sn-glycerol 3-phosphate + an acyl-CoA = a 1-acyl-sn-glycero-3-phosphate + CoA [RHEA:15325]
Step 2 of 3: 1-acylglycerol-3-phosphate O-acyltransferase (EC 2.3.1.51). Genes: JT31_15550 (A0A089Q122)
  a 1-acyl-sn-glycero-3-phosphate + an acyl-CoA = a 1,2-diacyl-sn-glycero-3-phosphate + CoA [RHEA:19709]
Step 3 of 3: phosphatidate cytidylyltransferase (EC 2.7.7.41). Genes: cdsA (JT31_08425, A0A089Q077)
  a 1,2-diacyl-sn-glycero-3-phosphate + CTP + H(+) = a CDP-1,2-diacyl-sn-glycerol + diphosphate [RHEA:16229]
